A KEGG organism pathway
Organism: Paracoccus mutanolyticus (Prokaryotes > Bacteria > Alphaproteobacteria > Paracoccus)
Projected from a reference pathway through KEGG orthologs, so not all of it need apply to this organism.
Only part of this genome's gene assignments is listed here.

Reactions:
* L-Asparagine => L-Aspartate. L-Asparagine + H2O <=> L-Aspartate + Ammonia (R00485, EC 3.5.1.1). Catalysed by L-asparaginase: DPM13_18580.
* Glycine <=> L-Serine. 5,10-Methylenetetrahydrofolate + Glycine + H2O <=> Tetrahydrofolate + L-Serine (R00945, EC 2.1.2.1). Catalysed by glycine hydroxymethyltransferase: glyA (DPM13_14435).

The pathway described above: Cyanoamino acid metabolism - Paracoccus mutanolyticus
KEGG pathway pmut00460
Class: Metabolism > Metabolism of other amino acids
